Glyoxylate and dicarboxylate metabolism in Kluyvera cryocrescens

Class: Carbohydrate metabolism. Proteins placed by automatic annotation (unreviewed entries).

Member: 2-dehydro-3-deoxy-phosphogluconate aldolase (EC 4.1.2.14). Genes: eda (NCTC12993_00331, A0A485A5F1)
  2-dehydro-3-deoxy-6-phospho-D-gluconate = D-glyceraldehyde 3-phosphate + pyruvate [RHEA:17089]
